Arginine biosynthesis - Pseudomonas stagnisoli
KEGG pathway pstp00220
Organism: Pseudomonas stagnisoli (Prokaryotes > Bacteria > other Gammaproteobacteria > Pseudomonas)
Genes are placed on KEGG's reference pathway by orthology. The organism may not use every step.
Only part of this genome's gene assignments is listed here.
Class: Metabolism > Amino acid metabolism

Ornithine biosynthesis, glutamate => ornithine (module M00028, partly present)
1. L-Glutamate => N-Acetyl-L-glutamate. Acetyl-CoA + L-Glutamate <=> CoA + N-Acetyl-L-glutamate (R00259, EC 2.3.1.1). Catalysed by amino-acid N-acetyltransferase: argA (ACOAPY_19970).
2. N-Acetyl-L-glutamate => N-Acetyl-L-glutamate 5-phosphate. ATP + N-Acetyl-L-glutamate <=> ADP + N-Acetyl-L-glutamate 5-phosphate (R02649, EC 2.7.2.8). Catalysed by acetylglutamate kinase: argB (ACOAPY_01690).
3. N-Acetyl-L-glutamate 5-phosphate => N-Acetyl-L-glutamate 5-semialdehyde. N-Acetyl-L-glutamate 5-semialdehyde + Orthophosphate + NADP+ <=> N-Acetyl-L-glutamate 5-phosphate + NADPH + H+ (R03443, EC 1.2.1.38). Catalysed by N-acetyl-gamma-glutamyl-phosphate reductase: argC (ACOAPY_03215).
4. N-Acetyl-L-glutamate 5-semialdehyde => N-Acetylornithine. Reaction R02283.
5. N-Acetylornithine => L-Ornithine. Reaction R00669 or R02282.

Further reactions
* N-(L-Arginino)succinate => L-Arginine + Fumarate. N-(L-Arginino)succinate <=> Fumarate + L-Arginine (R01086, EC 4.3.2.1). Catalysed by argininosuccinate lyase: argH (ACOAPY_02165).
* L-Glutamine => Carbamoyl phosphate. 2 ATP + L-Glutamine + HCO3- + H2O <=> 2 ADP + Orthophosphate + L-Glutamate + Carbamoyl phosphate (R00575, EC 6.3.5.5). Catalysed by carbamoyl-phosphate synthase large subunit: carB (ACOAPY_04945); carbamoyl-phosphate synthase small subunit: carA (ACOAPY_04940).
* L-Arginine <=> L-Citrulline. L-Arginine + H2O <=> L-Citrulline + Ammonia (R00552, EC 3.5.3.6). Catalysed by arginine deiminase: arcA (ACOAPY_02630).
* L-Glutamine => Ammonia. L-Glutamine + H2O <=> L-Glutamate + Ammonia (R00256, EC 3.5.1.2, 6.3.5.5). Catalysed by glutaminase: glsB (ACOAPY_01325); carbamoyl-phosphate synthase large subunit: carB; carbamoyl-phosphate synthase small subunit: carA.
* Urea => Ammonia + HCO3-. Urea + 2 H2O <=> HCO3- + 2 Ammonia (R13420, EC 3.5.1.5). Catalysed by urease subunit alpha: ureC (ACOAPY_16960); urease subunit gamma: ureA (ACOAPY_16945).
